MapMan bin: Plant reproduction > gametogenesis > male gametophyt > regulatory protein (DAZ)
Species: Chenopodium quinoa
Database: MapMan bin assignment (MapMan store resource 546)
Identifier: 28.2.2.2
Parent bin: Plant reproduction > gametogenesis > male gametophyt

Genes assigned to this bin (2):
- aur62033207-ra
- aur62033209-ra
